Organism: Rhinopomastus cyanomelas. Proteins placed by automatic annotation (unreviewed entries).

Member: protein xylosyltransferase (EC 2.4.2.26). Genes: Xylt1 (RHICYA_R13847, A0A7L1N0Y3), Xylt2 (RHICYA_R01671, A0A7L1N6D6)
  L-seryl-[protein] + UDP-alpha-D-xylose = 3-O-(beta-D-xylosyl)-L-seryl-[protein] + UDP + H(+) [RHEA:50192]

Pathway: chondroitin sulfate biosynthesis (glycan metabolism) in Rhinopomastus cyanomelas.
